Organism: Cardamine hirsuta
Source: MapMan bin assignment (PLAZA 5.0)

Reader component MBD7 (1):
CARHR273380

Component IDM1 (1):
CARHR089940

Component IDM2/IDM3 (2):
CARHR021300, CARHR056020

Transposon-derived factor HDP1 (1):
CARHR229820

Transposon-derived factor HDP2 (1):
CARHR239150

MapMan bin: Chromatin organisation > DNA methylation > ROS1-mediated DNA demethylation > ROS1-recruitment complex
Identifier: 12.5.3.2
Parent bin: Chromatin organisation > DNA methylation > ROS1-mediated DNA demethylation
Child terms with annotated genes: Chromatin organisation > DNA methylation > ROS1-mediated DNA demethylation > ROS1-recruitment complex > methylation reader component MBD7 (1); Chromatin organisation > DNA methylation > ROS1-mediated DNA demethylation > ROS1-recruitment complex > component IDM1 (1); Chromatin organisation > DNA methylation > ROS1-mediated DNA demethylation > ROS1-recruitment complex > component IDM2/IDM3 (2); Chromatin organisation > DNA methylation > ROS1-mediated DNA demethylation > ROS1-recruitment complex > transposon-derived factor HDP1 (1); Chromatin organisation > DNA methylation > ROS1-mediated DNA demethylation > ROS1-recruitment complex > transposon-derived factor HDP2 (1)
